Pathway: Lysosome - Gordonia polyisoprenivorans
KEGG pathway gpo04142
Organism: Gordonia polyisoprenivorans (Prokaryotes > Bacteria > Actinomycetota > Gordonia)
Projected from a reference pathway through KEGG orthologs, so not all of it need apply to this organism.
Class: Cellular Processes > Transport and catabolism

[Genes]
* GPOL_c19200: putative sulfatase-modifying factor 1 [K13444; EC 1.8.3.7]
* GPOL_c41020: putative integral membrane protein [K24915]
